Organism: Sodalis ligni. Proteins placed by automatic annotation (unreviewed entries).

Sub-pathway: cob(II)yrinate a,c-diamide from sirohydrochlorin (anaerobic route)
Step 6 of 10: cobalt-precorrin-5B (C(1))-methyltransferase (EC 2.1.1.195). Genes: cbiD (EZJ58_0590, A0A4V2Q2E5)
  Co-precorrin-5B + S-adenosyl-L-methionine = Co-precorrin-6A + S-adenosyl-L-homocysteine [RHEA:26285]
Step 10 of 10: cobyrinate a,c-diamide synthase (glutamine-hydrolyzing) (EC 6.3.5.11). Genes: cbiA (EZJ58_0587, A0A4R1N5T5)
  cob(II)yrinate + 2 L-glutamine + 2 ATP + 2 H2O = cob(II)yrinate a,c diamide + 2 L-glutamate + 2 ADP + 2 phosphate + 2 H(+) [RHEA:26289]

Sub-pathway: adenosylcobalamin from cob(II)yrinate a,c-diamide
Step 2 of 7: corrinoid adenosyltransferase (EC 2.5.1.17). Genes: EZJ58_0486 (A0A4R1ND03)
  2 cob(II)alamin + reduced [electron-transfer flavoprotein] + 2 ATP = 2 adenosylcob(III)alamin + 2 triphosphate + oxidized [electron-transfer flavoprotein] + 3 H(+) [RHEA:28671]
  2 cob(II)yrinate a,c diamide + reduced [electron-transfer flavoprotein] + 2 ATP = 2 adenosylcob(III)yrinate a,c-diamide + 2 triphosphate + oxidized [electron-transfer flavoprotein] + 3 H(+) [RHEA:11528]
Step 5 of 7: adenosylcobinamide-phosphate guanylyltransferase (EC 2.7.7.62); adenosylcobinamide kinase (EC 2.7.1.156). Genes: EZJ58_0600 (A0A4V2Q2E8)
  adenosylcob(III)inamide phosphate + GTP + H(+) = adenosylcob(III)inamide-GDP + diphosphate [RHEA:22712]
  adenosylcob(III)inamide + ATP = adenosylcob(III)inamide phosphate + ADP + H(+) [RHEA:15769]
  adenosylcob(III)inamide + GTP = adenosylcob(III)inamide phosphate + GDP + H(+) [RHEA:15765]
Step 7 of 7: adenosylcobinamide-GDP ribazoletransferase (EC 2.7.8.26). Genes: cobS (EZJ58_0601, A0A4R1N7S3)
  alpha-ribazole + adenosylcob(III)inamide-GDP = adenosylcob(III)alamin + GMP + H(+) [RHEA:16049]
  alpha-ribazole 5'-phosphate + adenosylcob(III)inamide-GDP = adenosylcob(III)alamin 5'-phosphate + GMP + H(+) [RHEA:23560]

Sub-pathway: precorrin-2 from uroporphyrinogen III
Step 1 of 1: uroporphyrinogen-III C-methyltransferase (EC 2.1.1.107); precorrin-2 dehydrogenase (EC 1.3.1.76); sirohydrochlorin ferrochelatase (EC 4.99.1.4). Genes: cysG (EZJ58_4869, A0A4R1NGD1)
  uroporphyrinogen III + 2 S-adenosyl-L-methionine = precorrin-2 + 2 S-adenosyl-L-homocysteine + H(+) [RHEA:32459]
  precorrin-2 + NAD(+) = sirohydrochlorin + NADH + 2 H(+) [RHEA:15613]
  siroheme + 2 H(+) = sirohydrochlorin + Fe(2+) [RHEA:24360]

Not placed at a step:
Member: threonine-phosphate decarboxylase (EC 4.1.1.81). Genes: EZJ58_0566 (A0A4R1N5S6)
  O-phospho-L-threonine + H(+) = (R)-1-aminopropan-2-yl phosphate + CO2 [RHEA:11492]
Other members. Genes: EZJ58_0596 (A0A4R1N5V2), EZJ58_0595 (A0A4R1N628), EZJ58_0589 (A0A4R1N7M4), cobQ (EZJ58_0599, A0A4R1N7N1), EZJ58_0591 (A0A4R1N7R2), cbiM (EZJ58_2316, A0A4R1N9Z4), EZJ58_0593 (A0A4R1NAJ4), cobD (EZJ58_0588, A0A4R1NDA1), EZJ58_0598 (A0A4R1NDB0), EZJ58_0592 (A0A4R1NEJ8)

Pathway: adenosylcobalamin biosynthesis (cofactor biosynthesis) in Sodalis ligni.
